2-deoxy-D-ribose 1-phosphate degradation in Brachybacterium avium

Class: Carbohydrate degradation. Proteins placed by automatic annotation (unreviewed entries).

Sub-pathway: D-glyceraldehyde 3-phosphate and acetaldehyde from 2-deoxy-alpha-D-ribose 1-phosphate
Step 2 of 2: deoxyribose-phosphate aldolase (EC 4.1.2.4). Genes: deoC (CFK39_02955, A0A220UAC1)
  2-deoxy-D-ribose 5-phosphate = D-glyceraldehyde 3-phosphate + acetaldehyde [RHEA:12821]
